Strigolactone-mediated axillary bud dormancy and suppression of tillering

Organism: Quercus lobata
Source: Plant Reactome R-QLO-9924511; GO: gravitropism (GO:0009630)

Inferred computationally, by protein orthology, from the curated rice pathway; names of forms and residue numbers follow that pathway's proteins.

Part of: Shoot gravitropism: development, growth, and architecture of shoot in response to gravity

Steps (the source gives no order; links and order are inferred where one step's product is used by another):

Step 1. HOX12/OsGT1 transcription in seedling
Outputs: HOX12/ OsGT1 (LOC115964177)
Location: nucleoplasm
Leads to: step 2

Step 2. Expression of EUI1
Outputs: Homologues of CYP714D1/EUI1
Location: endoplasmic reticulum membrane
Activators (+): HOX12/ OsGT1 (LOC115964177) [nucleoplasm]
Where:
  Homologues of CYP714D1/EUI1 = any of CYP714D1/EUI1 (QL07p031432), CYP714D1/EUI1 (QL07p031412), CYP714D1/EUI1 (LOC115953710), CYP714D1/EUI1 (LOC115955018)
Leads to: step 3

Step 3. deactivation (epoxydation) of GA4 by EUI1
Equation: GA4 [cytosol] → 16alpha,17-epoxy GA4
Catalyst: Homologues of CYP714D1/EUI1 [endoplasmic reticulum membrane], monooxygenase activity
Where:
  GA4 = gibberellin A4

Step 4. Transcription of DWARF 14 (D14)
Outputs: LOC115969895
Location: nucleoplasm

Step 5. Expression of DWARF3
Outputs: Homologues of DWARF3 (D3)
Location: nucleoplasm
Where:
  Homologues of DWARF3 (D3) = any of LOC115993023, MAX2
Leads on, in another pathway, to: DWARF3 (D3) [nucleoplasm]->D53/D3 complex [nucleoplasm] (in Strigolactone signaling)

Step 6. Positive regulation of ABA biosynthesis enzyme NCED1
Outputs: NCED1 (NCED4)
Location: plastid

Participating genes (9): LOC115953710, LOC115955018, LOC115964177, LOC115969895, LOC115993023, MAX2, NCED4, QL07p031412, QL07p031432